L-arginine degradation via AST pathway in Kluyvera genomosp. 2

Class: Amino-acid degradation. Proteins placed by automatic annotation (unreviewed entries).

Sub-pathway: L-glutamate and succinate from L-arginine
Step 1 of 5: arginine N-succinyltransferase (EC 2.3.1.109). Genes: astA (C8256_10585, A0A2T2Y3A1)
  succinyl-CoA + L-arginine = N(2)-succinyl-L-arginine + CoA + H(+) [RHEA:15185]
Step 2 of 5: N-succinylarginine dihydrolase (EC 3.5.3.23). Genes: astB (C8256_10595, A0A2T2Y3D6)
  N(2)-succinyl-L-arginine + 2 H2O + 2 H(+) = N(2)-succinyl-L-ornithine + 2 NH4(+) + CO2 [RHEA:19533]
Step 4 of 5: succinylglutamate-semialdehyde dehydrogenase (EC 1.2.1.71). Genes: astD (C8256_10590, A0A2T2Y3B0)
  N-succinyl-L-glutamate 5-semialdehyde + NAD(+) + H2O = N-succinyl-L-glutamate + NADH + 2 H(+) [RHEA:10812]
Step 5 of 5: succinylglutamate desuccinylase (EC 3.5.1.96). Genes: astE (C8256_10600, A0A2T2Y3A2)
  N-succinyl-L-glutamate + H2O = L-glutamate + succinate [RHEA:15169]
